Purine metabolism in Scandinavium goeteborgense
Subsystem of 1851514.13 (emmamglass/ProbioticsAndWomensHealth), a genome-scale metabolic model of Scandinavium goeteborgense. It holds 96 reactions and 137 genes.
The model file names no subsystems; reactions are grouped by the subsystem or pathway that their identifiers have in BiGG, VMH, KEGG or MetaCyc, so a group may be only a fragment of its pathway.
Identifiers like tpx:Turpa_1984 are KEGG genes, often of other species, which seem to stand in for this genome's matching genes.

1. Adenylate Cyclase, Nucleus (rxn35429_c), EC 4.6.1.1
   ATP → PPi + cAMP + H+  (cytosol)
   Genes: tpx:Turpa_1984 or sulr:B649_05835 or oac:Oscil6304_5106 or bof:FQV39_14950 or ter:Tery_3412 or dat:HRM2_24460 or rhl:LPU83_pLPU83d0820 or bok:DM82_134 or emx:FKV68_21460 or lep:Lepto7376_4199 or aba:Acid345_2395 or ter:Tery_3999 or dsf:UWK_00157 or rrs:RoseRS_2694 or lbo:LBWT_16550 or amih:CO731_02851 or muh:HYN43_006020 or fri:FraEuI1c_6737 or rca:Rcas_3177 or sgoe:A8O29_021680

2. Adenosine 3',5'-Phosphate 5'-Nucleotidohydrolase, Nucleus (rxn35432_c), EC 3.1.4.17, 3.1.4.53
   H2O + cAMP → AMP + H+  (cytosol)
   Genes: fsy:FsymDg_3445 or sgoe:A8O29_003980 or eio:H9L01_08020

3. Guanylate Cyclase, Nucleus (rxn35443_c), EC 4.6.1.1, 4.6.1.2
   GTP → cGMP + PPi + H+  (cytosol)
   Genes: tpx:Turpa_1984 or sulr:B649_05835 or oac:Oscil6304_5106 or bof:FQV39_14950 or ter:Tery_3412 or dat:HRM2_24460 or rhl:LPU83_pLPU83d0820 or bok:DM82_134 or emx:FKV68_21460 or lep:Lepto7376_4199 or aba:Acid345_2395 or ter:Tery_3999 or dsf:UWK_00157 or rrs:RoseRS_2694 or lbo:LBWT_16550 or amih:CO731_02851 or muh:HYN43_006020 or fri:FraEuI1c_6737 or rca:Rcas_3177 or sgoe:A8O29_021680

4. Allantoinase (rxn19141_c), EC 3.5.2.5
   (S)-(+)-allantoin + H2O → Allantoate + H+  (cytosol)
   Genes: sgoe:A8O29_018490

5. Allantoate deiminase (rxn33359_c), EC 3.5.3.9
   H2O + 2 H+ + Allantoate ⇌ Ureidoglycine + CO2 + NH3  (cytosol)
   Genes: sgoe:A8O29_018455

6. Sulfate Adenylyltransferase (rxn33490_c), EC 2.7.7.4
   APS + PPi → Sulfate + ATP  (cytosol)
   Genes: maqu:Maq22A_c18930 or mai:MICA_2054 or alus:STSP2_00020 or fpla:A4U99_03100 or wsu:WS1008 or sgoe:A8O29_005040 or lse:F1C12_08755 or nio:NITINOP_1277 or actp:B6G06_02445 or anc:GBB76_10480 or sgoe:A8O29_005045 or bju:BJ6T_83700

7. Adenylylsulfate Kinase (rxn27688_c), EC 2.7.1.25
   ATP + APS ⇌ 3-phosphoadenylylsulfate + ADP + H+  (cytosol)
   Genes: mai:MICA_2054 or alus:STSP2_00020 or sgoe:A8O29_005050 or fpla:A4U99_03100 or nio:NITINOP_1277 or anc:GBB76_10480 or bju:BJ6T_83700

8. 2'-Deoxyguanosine 5'-diphosphate:oxidized-thioredoxin (rxn30429_c), EC 1.17.4.1
   GDP + trdrd ⇌ dGDP + H2O + trdox  (cytosol)
   Genes: sgoe:A8O29_005315 or sgoe:A8O29_007245 or sgoe:A8O29_005310 or jpo:G7058_09485 or mcb:Mycch_1002 or sgoe:A8O29_007250

9. Dgdp Phosphotransferase (rxn33383_c), EC 2.7.4.6
   ATP + dGDP ⇌ dGTP + ADP  (cytosol)
   Genes: sgoe:A8O29_006205

10. dATP:pyruvate O2-phosphotransferase (rxn35430_c), EC 2.7.1.40
   Phosphoenolpyruvate + H+ + dGDP ⇌ Pyruvate + dGTP  (cytosol)
   Genes: sgoe:A8O29_009230 or sgoe:A8O29_010315

11. GTP:pyruvate 2-O-phosphotransferase (rxn35442_c), EC 2.7.1.40
   GDP + Phosphoenolpyruvate + H+ ⇌ Pyruvate + GTP  (cytosol)
   Genes: sgoe:A8O29_009230 or sgoe:A8O29_010315

12. dATP:pyruvate 2-O-phosphotransferase (rxn35439_c), EC 2.7.1.40
   Phosphoenolpyruvate + H+ + dADP ⇌ Pyruvate + dATP  (cytosol)
   Genes: sgoe:A8O29_009230 or sgoe:A8O29_010315

13. Dadp Phosphotransferase (rxn31847_c), EC 2.7.4.6
   ATP + dADP ⇌ dATP + ADP  (cytosol)
   Genes: sgoe:A8O29_006205

14. 2'-Deoxyguanosine 5'-triphosphate diphosphohydrolase (rxn32974_c), EC 3.6.1.-, 3.6.1.19
   H2O + dGTP → PPi + 2 H+ + dGMP  (cytosol)
   Genes: sgoe:A8O29_004260 or cst:CLOST_0588

15. 2'-Deoxyguanosine 5'-monophosphate phosphohydrolase (rxn32378_c), EC 3.1.3.5
   dGMP + H2O → Deoxyguanosine + Phosphate  (cytosol)
   Genes: sgoe:A8O29_017475 or nmk:CHR53_23625 or sgoe:A8O29_007055 or sgoe:A8O29_019680 or sgoe:A8O29_002210 or bana:BARAN1_0251 or bln:Blon_2163 or sgoe:A8O29_005080

16. dGTP triphosphohydrolase (rxn01352_c), EC 3.1.5.1
   H2O + dGTP ⇌ Deoxyguanosine + H+ + Triphosphate  (cytosol)
   Genes: sgoe:A8O29_018790

17. Dgmp Phosphotransferase (rxn32939_c), EC 2.7.4.12, 2.7.4.8
   ATP + H+ + dGMP ⇌ ADP + dGDP  (cytosol)
   Genes: sgoe:A8O29_001025

18. 2'-Deoxyadenosine 5'-diphosphate:oxidized-thioredoxin (rxn30428_c), EC 1.17.4.1
   ADP + trdrd ⇌ dADP + H2O + trdox  (cytosol)
   Genes: sgoe:A8O29_005315 or sgoe:A8O29_007245 or sgoe:A8O29_005310 or jpo:G7058_09485 or mcb:Mycch_1002 or sgoe:A8O29_007250

19. Atp:Damp Phosphotransferase (rxn32473_c), EC 2.7.4.11, 2.7.4.3
   ATP + H+ + dAMP ⇌ ADP + dADP  (cytosol)
   Genes: sgoe:A8O29_017500

20. 5-carboxyamino-1-(5-phospho-D-ribosyl)imidazole carboxymutase (rxn05115_c), EC 5.4.99.18
   5'-Phosphoribosyl-4-carboxy-5-aminoimidazole → 5-phosphoribosyl-5-carboxyaminoimidazole + H+  (cytosol)
   Genes: sgoe:A8O29_017250

21. ATP:IDP phosphotransferase (rxn33573_c), EC 2.7.4.6
   ATP + IDP ⇌ ADP + ITP  (cytosol)
   Genes: sgoe:A8O29_006205

22. Inosine 5'-triphosphate pyrophosphohydrolase (rxn32148_c), EC 3.6.1.-, 3.6.1.19, 3.6.1.8
   H2O + ITP → PPi + 2 H+ + IMP  (cytosol)
   Genes: sgoe:A8O29_004260 or sgoe:A8O29_004990 or cst:CLOST_0588 or hco:LOKO_01610

23. 5'-AMP nucleotidase (rxn30907_c), EC 3.1.3.5, 3.1.3.99
   IMP + H2O ⇌ Phosphate + Inosine  (cytosol)
   Genes: sgoe:A8O29_017475 or nmk:CHR53_23625 or sgoe:A8O29_019680 or sgoe:A8O29_002210 or bana:BARAN1_0251 or bln:Blon_2163 or sgoe:A8O29_005080

24. Inosinase (rxn37600_c), EC 3.2.2.1, 3.2.2.2
   H2O + Inosine ⇌ HYXN + beta-D-Ribofuranose  (cytosol)
   Genes: ppe:PEPE_0161

25. Inosine:Phosphate Alpha-D-Ribosyltransferase (rxn01358_c), EC 2.4.2.1, 2.4.2.15
   HYXN + Ribose 1-phosphate → Inosine + Phosphate  (cytosol)
   Genes: sgoe:A8O29_018050 or lef:LJPFL01_0622 or apv:Apar_0977

26. Inosine Kinase (rxn32633_c), EC 2.7.1.73
   ATP + Inosine ⇌ ADP + H+ + IMP  (cytosol)
   Genes: sgoe:A8O29_017490

27. IMP dehydrogenase (rxn27944_c), EC 1.1.1.205
   H2O + NAD + IMP ⇌ NADH + H+ + XMP  (cytosol)
   Genes: sgoe:A8O29_006260 or cag:Cagg_3391

28. Xanthosine 5'-Phosphate Phosphohydrolase (rxn33762_c), EC 3.1.3.5
   XMP + H2O → Phosphate + Xanthosine  (cytosol)
   Genes: sgoe:A8O29_017475 or nmk:CHR53_23625 or sgoe:A8O29_019680 or sgoe:A8O29_002210 or bana:BARAN1_0251 or bln:Blon_2163 or sgoe:A8O29_005080

29. RXN0-363 (rxn32246_c), EC 3.2.2.1, 3.2.2.8
   H2O + Xanthosine ⇌ D-Ribose + XAN  (cytosol)
   Genes: ppe:PEPE_0161

30. Xanthosine:Orthophosphate Ribosyltransferase (rxn33382_c), EC 2.4.2.-, 2.4.2.1
   XAN + Ribose 1-phosphate → Xanthosine + Phosphate  (cytosol)
   Genes: sgoe:A8O29_018050 or lef:LJPFL01_0622 or apv:Apar_0977 or sgoe:A8O29_019815

31. Xanthine Dehydrogenase (rxn31779_c), EC 1.1.1.204, 1.17.1.4
   H2O + NAD + XAN ⇌ Urate + NADH + H+  (cytosol)
   Genes: sxi:SXIM_02180 or sgoe:A8O29_018200 or sgoe:A8O29_018195 or sgoe:A8O29_011285 or sgoe:A8O29_018205 or sgoe:A8O29_011280

32. Urate,Nadh:Oxygen Oxidoreductase (5-Hydroxyisourate Forming) (rxn16356_c), EC 1.14.13.113
   NADH + O2 + H+ + Urate → H2O + NAD + 5-Hydroxyisourate  (cytosol)
   Genes: sgoe:A8O29_012155 or kgy:EHF36_08190

33. Hydroxyisourate Hydrolase (rxn35444_c), EC 3.5.2.17
   5-Hydroxyisourate + H2O ⇌ 5-Hydroxy-2-oxo-4-ureido-2,5-dihydro-1H-imidazole-5-carboxylate + H+  (cytosol)
   Genes: sgoe:A8O29_018450 or sgoe:A8O29_010795

34. Hypoxanthine:Nad+ Oxidoreductase (rxn32917_c), EC 1.17.1.4
   H2O + NAD + HYXN ⇌ NADH + H+ + XAN  (cytosol)
   Genes: sxi:SXIM_02180 or sgoe:A8O29_018200 or sgoe:A8O29_018195 or sgoe:A8O29_011285 or sgoe:A8O29_018205 or sgoe:A8O29_011280

35. Xmp:Pyrophosphate Phosphoribosyltransferase (rxn33365_c), EC 2.4.2.22, 2.4.2.8
   PRPP + XAN → PPi + H+ + XMP  (cytosol)
   Genes: sgoe:A8O29_018330 or sgoe:A8O29_018925

36. Gmp Synthetase (rxn27919_c), EC 6.3.4.1, 6.3.5.2
   ATP + NH3 + XMP → PPi + AMP + 3 H+ + GMP  (cytosol)
   Genes: sgoe:A8O29_006265

37. 5'-AMP nucleotidase (rxn30908_c), EC 3.1.3.5
   GMP + H2O ⇌ Phosphate + Guanosine  (cytosol)
   Genes: sgoe:A8O29_017475 or nmk:CHR53_23625 or sgoe:A8O29_019680 or sgoe:A8O29_002210 or bana:BARAN1_0251 or bln:Blon_2163 or sgoe:A8O29_005080

38. Guanosine ribohydrolase (rxn15229_c), EC 3.2.2.1
   H2O + Guanosine ⇌ Guanine + beta-D-Ribofuranose  (cytosol)
   Genes: ppe:PEPE_0161

39. Purine Nucleoside Phosphorylase (rxn30189_c), EC 2.4.2.1, 2.4.2.15
   Guanine + Ribose 1-phosphate → Guanosine + Phosphate  (cytosol)
   Genes: sgoe:A8O29_018050 or lef:LJPFL01_0622 or apv:Apar_0977

40. ATP:guanosine 5'-phosphotransferase (rxn19878_c), EC 2.7.1.73
   ATP + Guanosine ⇌ ADP + H+ + GMP  (cytosol)
   Genes: sgoe:A8O29_017490

41. Guanylate Kinase (rxn32176_c), EC 2.7.4.8
   ATP + H+ + GMP ⇌ ADP + GDP  (cytosol)
   Genes: sgoe:A8O29_001025

42. Inosine-5'-Phosphate:Nadp+ Oxidoreductase (Aminating) (rxn00837_c), EC 1.6.6.8, 1.7.1.7
   NADPH + 2 H+ + GMP → NADP + NH3 + IMP  (cytosol)
   Genes: sgoe:A8O29_019085

43. ADENYLOSUCCINATE-SYNTHASE-RXN (rxn27686_c), EC 6.3.4.4
   GTP + L-Aspartate + IMP → Phosphate + GDP + 2 H+ + Adenylosuccinate  (cytosol)
   Genes: sgoe:A8O29_020445

44. 6-N-(1,2-dicarboxyethyl)AMP AMP-lyase (rxn27708_c), EC 4.3.2.2
   Adenylosuccinate ⇌ AMP + Fumarate  (cytosol)
   Genes: psts:E05_36400 or sgoe:A8O29_014035

45. 6-N-(1,2-Dicarboxyethyl)Amp Amp-Lyase (rxn35698_c), EC 4.3.2.2
   SAICAR ⇌ Fumarate + AICAR  (cytosol)
   Genes: psts:E05_36400 or sgoe:A8O29_014035

46. 10-Formyltetrahydrofolate:5'-phosphoribosyl-5-amino-4- (rxn27692_c), EC 2.1.2.3
   10-Formyltetrahydrofolate + AICAR ⇌ FAICAR + Tetrahydrofolate  (cytosol)
   Genes: sgoe:A8O29_021275

47. Phosphoribosylglycinamide Formyltransferase (rxn32750_c), EC 2.1.2.2
   10-Formyltetrahydrofolate + GAR ⇌ H+ + Tetrahydrofolate + N-Formyl-GAR  (cytosol)
   Genes: sgoe:A8O29_009255 or sgoe:A8O29_006315

48. Phosphoribosylformylglycinamidine Synthase (rxn32174_c), EC 6.3.5.3
   N-Formyl-GAR + H2O + ATP + L-Glutamine → ADP + Phosphate + L-Glutamate + H+ + 5'-Phosphoribosylformylglycinamidine  (cytosol)
   Genes: opr:Ocepr_0685 or hco:LOKO_01542 or sgoe:A8O29_006055

49. Phosphoribosylformylglycinamidine Cyclo-Ligase (rxn32851_c), EC 6.3.3.1
   5'-Phosphoribosylformylglycinamidine + ATP ⇌ AIR + ADP + Phosphate + H+  (cytosol)
   Genes: sgoe:A8O29_006320

50. 5-Amino-1-(5-Phospho-D-Ribosyl)Imidazole:Carbon-Dioxide Ligase (Adp-Forming) (rxn05114_c), EC 6.3.4.18
   ATP + H2CO3 + AIR → 5-phosphoribosyl-5-carboxyaminoimidazole + ADP + Phosphate + 2 H+  (cytosol)
   Genes: sgoe:A8O29_017255

51. 1-(5-Phospho-D-ribosyl)-5-amino-4-imidazolecarboxylate carboxy-lyase (rxn02938_c), EC 4.1.1.21
   5'-Phosphoribosyl-4-carboxy-5-aminoimidazole + H+ ⇌ CO2 + AIR  (cytosol)

52. IMP 1,2-hydrolase (decyclizing) (rxn30710_c), EC 2.1.2.3, 3.5.4.10
   FAICAR → H2O + IMP  (cytosol)
   Genes: sgoe:A8O29_021275

53. Deoxyguanosine:orthophosphate ribosyltransferase (rxn01446_c), EC 2.4.2.1, 2.4.2.4
   Guanine + deoxyribose-1-phosphate → Phosphate + Deoxyguanosine  (cytosol)
   Genes: lef:LJPFL01_0622 or apv:Apar_0977

54. Guanine Deaminase (rxn33256_c), EC 3.5.4.3
   H2O + H+ + Guanine → NH3 + XAN  (cytosol)
   Genes: sgoe:A8O29_014640 or sgoe:A8O29_011275

55. Diphosphate 5-Phospho-Alpha-D-Ribosyltransferase (rxn32386_c), EC 2.4.2.22, 2.4.2.7, 2.4.2.8
   PRPP + Guanine → PPi + H+ + GMP  (cytosol)
   Genes: sgoe:A8O29_017540 or sgoe:A8O29_018330 or sgoe:A8O29_018925 or syf:Synpcc7942_2454

56. N-Ribosyladenine Ribohydrolase (rxn37586_c), EC 3.2.2.1, 3.2.2.7
   H2O + Adenosine ⇌ Adenine + beta-D-Ribofuranose  (cytosol)
   Genes: ppe:PEPE_0161

57. Purine Nucleoside Phosphorylase (rxn30188_c), EC 2.4.2.1
   Adenosine + Phosphate ⇌ Adenine + Ribose 1-phosphate  (cytosol)
   Genes: sgoe:A8O29_018050 or lef:LJPFL01_0622 or apv:Apar_0977

58. Deoxyadenosine:orthophosphate ribosyltransferase (rxn01859_c), EC 2.4.2.1
   Adenine + deoxyribose-1-phosphate → Phosphate + Deoxyadenosine  (cytosol)
   Genes: lef:LJPFL01_0622 or apv:Apar_0977

59. Deoxyadenosine Aminohydrolase (rxn32204_c), EC 3.5.4.4
   H2O + H+ + Deoxyadenosine ⇌ NH3 + Deoxyinosine  (cytosol)
   Genes: sgoe:A8O29_010635

60. ADENPRIBOSYLTRAN-RXN (rxn38024_c), EC 2.4.2.7, 2.4.2.8
   PRPP + Adenine → PPi + AMP + H+  (cytosol)
   Genes: sgoe:A8O29_017540 or sgoe:A8O29_018925 or syf:Synpcc7942_2454

61. Adenine aminohydrolase (rxn00926_c), EC 3.5.4.2
   H2O + H+ + Adenine ⇌ NH3 + HYXN  (cytosol)
   Genes: bcn:Bcen_0541 or acin:CBP34_04590

62. Deoxyinosine:orthophosphate ribosyltransferase (rxn01985_c), EC 2.4.2.1, 2.4.2.4
   HYXN + deoxyribose-1-phosphate → Deoxyinosine + Phosphate  (cytosol)
   Genes: lef:LJPFL01_0622 or apv:Apar_0977

63. Hypoxanthine Phosphoribosyltransferase (rxn32969_c), EC 2.4.2.8
   PRPP + HYXN → PPi + H+ + IMP  (cytosol)
   Genes: sgoe:A8O29_018925

64. Amp Phosphoribohydrolase (rxn15018_c), EC 3.2.2.4
   H2O + AMP ⇌ alpha-D-Ribose 5-phosphate + Adenine  (cytosol)
   Genes: sgoe:A8O29_008335 or sgoe:A8O29_004925

65. GMP synthase (rxn38134_c), EC 6.3.5.2
   H2O + ATP + L-Glutamine + XMP → PPi + AMP + L-Glutamate + 3 H+ + GMP  (cytosol)
   Genes: sgoe:A8O29_006265

66. Adenosine Deaminase (rxn31942_c), EC 3.5.4.4
   H2O + H+ + Adenosine ⇌ NH3 + Inosine  (cytosol)
   Genes: sgoe:A8O29_010635

67. ATP:ADP phosphatransferase (rxn14393_c)
   →
   Genes: sgoe:A8O29_006205 Closed in the default model.

68. Gdp Phosphotransferase (rxn33024_c), EC 2.7.4.6
   ATP + GDP ⇌ ADP + GTP  (cytosol)
   Genes: sgoe:A8O29_006205

69. Atp:Didp Phosphotransferase (rxn02517_c), EC 2.7.4.6
   dIDP + ATP ⇌ dITP + ADP  (cytosol)
   Genes: sgoe:A8O29_006205

70. 2'-Deoxyinosine-5'-triphosphate pyrophosphohydrolase (rxn02518_c), EC 3.6.1.-, 3.6.1.19
   H2O + dITP → dIMP + PPi + 2 H+  (cytosol)
   Genes: sgoe:A8O29_004260 or cst:CLOST_0588

71. 5'-Nucleotidase (rxn31973_c), EC 3.1.3.5
   H2O + AMP → Phosphate + Adenosine  (cytosol)
   Genes: sgoe:A8O29_017475 or nmk:CHR53_23625 or sgoe:A8O29_019680 or sgoe:A8O29_002210 or bana:BARAN1_0251 or bln:Blon_2163 or sgoe:A8O29_005080

72. 2'-Deoxyadenosine 5'-monophosphate phosphohydrolase (rxn33474_c), EC 3.1.3.5
   dAMP + H2O → Deoxyadenosine + Phosphate  (cytosol)
   Genes: sgoe:A8O29_017475 or nmk:CHR53_23625 or sgoe:A8O29_007055 or sgoe:A8O29_019680 or sgoe:A8O29_002210 or bana:BARAN1_0251 or bln:Blon_2163 or sgoe:A8O29_005080

73. Adp-Ribose Pyrophosphatase (rxn28560_c), EC 3.6.1.-, 3.6.1.13, 3.6.1.21
   ADPribose + H2O → AMP + 2 H+ + ribose-5-phosphate  (cytosol)
   Genes: sgoe:A8O29_002220 or sgoe:A8O29_003970 or ape:APE_2080.1 or sgoe:A8O29_011700 or rle:RL1593 or ret:RHE_CH01485

74. Gtp Diphosphokinase (rxn33193_c), EC 2.7.6.5
   ATP + GTP ⇌ Guanosine 5'-triphosphate,3'-diphosphate + AMP + 2 H+  (cytosol)
   Genes: sgoe:A8O29_001015 or sgoe:A8O29_004985

75. Guanosine-5'-Triphosphate,3'-Diphosphate Pyrophosphatase (rxn33412_c), EC 3.6.1.11, 3.6.1.40
   H2O + Guanosine 5'-triphosphate,3'-diphosphate → Phosphate + H+ + Guanosine 3',5'-bis(diphosphate)  (cytosol)
   Genes: tid:Thein_0147 or sgoe:A8O29_021825 or sgoe:A8O29_006305 or cthi:THC_1650

76. Guanosine-3',5'-bis(diphosphate) 3'-pyrophosphohydrolase (rxn33062_c), EC 3.1.7.2
   Guanosine 3',5'-bis(diphosphate) + H2O → PPi + GDP  (cytosol)
   Genes: sgoe:A8O29_001015

77. 1-(5'-Phosphoribosyl)-5-Amino-4-Imidazolecarboxamide:Pyrophosphate Phosphoribosyltransferase (rxn03039_c), EC 2.4.2.7
   5-Amino-4-imidazolecarboxyamide + PRPP → AICAR + PPi + H+  (cytosol)
   Genes: sgoe:A8O29_017540 or syf:Synpcc7942_2454

78. APS:ATP adenylyltransferase (rxn35431_c), EC 2.7.7.53
   ATP + APS → AppppA + Sulfate + H+  (cytosol)
   Genes: sli:Slin_4049 or thm:CL1_0673

79. P1,P4-Bis(5'-Adenosyl)-Tetraphosphate Adenylohydrolase (rxn00133_c), EC 3.6.1.17, 3.6.1.61
   H2O + AppppA ⇌ ATP + AMP + H+  (cytosol)
   Genes: mhd:Marky_0630

80. Bis(5'-Nucleosyl)-Tetraphosphatase (Symmetrical) (rxn35438_c), EC 3.6.1.41
   H2O + AppppA ⇌ 2 ADP  (cytosol)
   Genes: pseo:OM33_06185 or sgoe:A8O29_019345

81. ADP:ATP adenylyltransferase (rxn35428_c), EC 2.7.7.53
   ATP + ADP → Phosphate + H+ + AppppA  (cytosol)
   Genes: sli:Slin_4049 or thm:CL1_0673

82. 2',3'-Cyclic GMP 3'-nucleotidohydrolase (rxn19339_c), EC 3.1.4.16
   2',3'-Cyclic GMP + H2O ⇌ Gp + H+  (cytosol)
   Genes: nmk:CHR53_23625 or sgoe:A8O29_020290

83. 3'-nucleotidase (GMP) (rxn17765_c), EC 3.1.3.6
   H2O + Gp → Phosphate + Guanosine  (cytosol)
   Genes: nmk:CHR53_23625 or sgoe:A8O29_020290

84. 2',3'-Cyclic AMP 3'-nucleotidohydrolase (rxn19338_c), EC 3.1.4.16
   2',3'-Cyclic AMP + H2O ⇌ 3'-AMP + H+  (cytosol)
   Genes: nmk:CHR53_23625 or sgoe:A8O29_020290

85. 3'-Adenosine monophosphate phosphohydrolase (rxn17763_c), EC 3.1.3.6
   H2O + 3'-AMP → Phosphate + Adenosine  (cytosol)
   Genes: nmk:CHR53_23625 or sgoe:A8O29_020290

86. Glutamine Ribosylpyrophosphate 5-Phosphate Amidotransferase (rxn28100_c), EC 2.4.2.14
   H2O + L-Glutamine + PRPP → PPi + L-Glutamate + H+ + 5-Phosphoribosylamine  (cytosol)
   Genes: chel:AL346_16425 or sgoe:A8O29_006940

87. Phosphoribosylglycinamide Synthetase (rxn27916_c), EC 6.3.4.13
   5-Phosphoribosylamine + ATP + Glycine → GAR + ADP + Phosphate + H+  (cytosol)
   Genes: sgoe:A8O29_021280

88. XTP pyrophosphohydrolase (rxn01962_c), EC 3.6.1.-, 3.6.1.19, 3.6.1.66
   XTP + H2O → PPi + 2 H+ + XMP  (cytosol)
   Genes: sgoe:A8O29_004260 or cst:CLOST_0588

89. GTP diphosphohydrolase (diphosphate-forming) (rxn33568_c), EC 3.6.1.19, 3.6.1.8
   H2O + GTP → PPi + 2 H+ + GMP  (cytosol)
   Genes: sgoe:A8O29_004260 or sgoe:A8O29_004990 or cst:CLOST_0588 or hco:LOKO_01610

90. (S)(+)-Allantoin racemase (rxn02761_c), EC 5.1.99.3
   Allantoin ⇌ (R)-Allantoin  (cytosol)
   Genes: sgoe:A8O29_018495

91. Adenylokinase (rxn27685_c), EC 2.7.4.3
   ATP + AMP + H+ ⇌ 2 ADP  (cytosol)
   Genes: sgoe:A8O29_017500

92. 3.6.4.9-RXN (rxn38233_c), EC 3.6.1.15, 3.6.1.3, 3.6.1.5
   H2O + ATP → ADP + Phosphate + H+  (cytosol)
   Genes: saf:SULAZ_1426 or rmg:Rhom172_2467 or sgoe:A8O29_004990 or glo:Glov_2923 or sgoe:A8O29_017450 or hco:LOKO_01610 or gms:SOIL9_02260 or nhl:Nhal_1696 or gps:C427_1952

93. ATP Pyrophosphatase (rxn33891_c), EC 3.6.1.8
   H2O + ATP → PPi + AMP + 2 H+  (cytosol)
   Genes: sgoe:A8O29_004990 or hco:LOKO_01610

94. Phosphoribosylaminoimidazole-Succinocarboxamide Synthetase (rxn37546_c), EC 6.3.2.6
   ATP + L-Aspartate + 5'-Phosphoribosyl-4-carboxy-5-aminoimidazole → ADP + Phosphate + 2 H+ + SAICAR  (cytosol)
   Genes: sgoe:A8O29_006420

95. Carbamoyl-phosphate:oxamate carbamoyltransferase (rxn02104_c), EC 2.1.3.5
   Oxamate + Carbamoylphosphate ⇌ Oxalurate + Phosphate  (cytosol)
   Genes: sgoe:A8O29_018480

96. Ureidoglycolase (rxn27429_c), EC 4.3.2.3
   Ureidoglycolate ⇌ Glyoxalate + Urea  (cytosol)
   Genes: para:BTO02_20885

Genes: sgoe:A8O29_018450, sgoe:A8O29_010795, tpx:Turpa_1984, sulr:B649_05835, oac:Oscil6304_5106, bof:FQV39_14950, ter:Tery_3412, dat:HRM2_24460, rhl:LPU83_pLPU83d0820, bok:DM82_134, emx:FKV68_21460, lep:Lepto7376_4199, aba:Acid345_2395, ter:Tery_3999, dsf:UWK_00157, rrs:RoseRS_2694, lbo:LBWT_16550, amih:CO731_02851, muh:HYN43_006020, fri:FraEuI1c_6737, rca:Rcas_3177, sgoe:A8O29_021680, sgoe:A8O29_018490, maqu:Maq22A_c18930, mai:MICA_2054, alus:STSP2_00020, fpla:A4U99_03100, wsu:WS1008, sgoe:A8O29_005040, lse:F1C12_08755, nio:NITINOP_1277, actp:B6G06_02445, anc:GBB76_10480, sgoe:A8O29_005045, bju:BJ6T_83700, sgoe:A8O29_005050, sgoe:A8O29_005315, sgoe:A8O29_007245, sgoe:A8O29_005310, jpo:G7058_09485, mcb:Mycch_1002, sgoe:A8O29_007250, sgoe:A8O29_017250, sgoe:A8O29_006320, sgoe:A8O29_018050, lef:LJPFL01_0622, apv:Apar_0977, sgoe:A8O29_019815, sgoe:A8O29_006205, sgoe:A8O29_017475, nmk:CHR53_23625, sgoe:A8O29_019680, sgoe:A8O29_002210, bana:BARAN1_0251, bln:Blon_2163, sgoe:A8O29_005080, sgoe:A8O29_007055, psts:E05_36400, sgoe:A8O29_014035, sgoe:A8O29_021280, sgoe:A8O29_002220, sgoe:A8O29_003970, ape:APE_2080.1, sgoe:A8O29_011700, rle:RL1593, ret:RHE_CH01485, sgoe:A8O29_014640, sgoe:A8O29_011275, sgoe:A8O29_001015, sgoe:A8O29_004985, sgoe:A8O29_017540, sgoe:A8O29_018925, syf:Synpcc7942_2454, sgoe:A8O29_018330, sli:Slin_4049, thm:CL1_0673, sgoe:A8O29_001025, sgoe:A8O29_020290, sxi:SXIM_02180, sgoe:A8O29_018200, sgoe:A8O29_018195, sgoe:A8O29_011285, sgoe:A8O29_018205, sgoe:A8O29_011280, chel:AL346_16425, sgoe:A8O29_006940, mhd:Marky_0630, sgoe:A8O29_009230, sgoe:A8O29_010315, sgoe:A8O29_006265, sgoe:A8O29_004260, cst:CLOST_0588, sgoe:A8O29_004990, hco:LOKO_01610, opr:Ocepr_0685, hco:LOKO_01542, sgoe:A8O29_006055, sgoe:A8O29_018495, sgoe:A8O29_017500, saf:SULAZ_1426, rmg:Rhom172_2467, glo:Glov_2923, sgoe:A8O29_017450, gms:SOIL9_02260, nhl:Nhal_1696, gps:C427_1952, bcn:Bcen_0541, acin:CBP34_04590, tid:Thein_0147, sgoe:A8O29_021825, sgoe:A8O29_006305, cthi:THC_1650, fsy:FsymDg_3445, sgoe:A8O29_003980, eio:H9L01_08020, sgoe:A8O29_006260, cag:Cagg_3391, sgoe:A8O29_020445, ppe:PEPE_0161, sgoe:A8O29_012155, kgy:EHF36_08190, sgoe:A8O29_008335, sgoe:A8O29_004925, sgoe:A8O29_009255, sgoe:A8O29_006315, sgoe:A8O29_006420, sgoe:A8O29_017490, sgoe:A8O29_021275, sgoe:A8O29_018790, pseo:OM33_06185, sgoe:A8O29_019345, sgoe:A8O29_018455, sgoe:A8O29_017255, sgoe:A8O29_019085, sgoe:A8O29_018480, sgoe:A8O29_010635, para:BTO02_20885